Cytoskeleton organisation > microtubular network > Kinesin microtubule-based motor protein activities > motor protein (Kinesin-5)
Musa acuminata, MapMan bin assignment (PLAZA 5.0)

Identifier: 20.1.3.4
Parent bin: Cytoskeleton organisation > microtubular network > Kinesin microtubule-based motor protein activities

Genes assigned to this bin (6):
Ma02_g20880, Ma09_g04060, Ma06_g35010, Ma07_g19460, Ma02_g02880, Ma07_g15310
